Pathway: Streptomycin biosynthesis - Rhodobacteraceae bacterium SC52
KEGG pathway faq00521
Organism: Rhodobacteraceae bacterium SC52 (Prokaryotes > Bacteria > Alphaproteobacteria > unclassified Paracoccaceae)
Projected from a reference pathway through KEGG orthologs, so not all of it need apply to this organism.
Only part of this genome's gene assignments is listed here.
Class: Metabolism > Biosynthesis of other secondary metabolites

Streptomycin is an aminocyclitol-aminoglycoside antibiotic produced by Streptomyces griseus. Streptomycin consists of aminocyclitol (streptidine), 6-deoxyhexose (streptose), and N-methyl-L-glucosamine moieties, which are formed by independent biosynthetic pathways. All of the moieties are derived from D-glucose. The streptidine moiety is synthesized via myo-inositol, which is then oxidized at C-1 and transaminated to give scyllo-inosamine. After phosphorylation, the compound is transamidinated by arginine. The same procedure is repeated at the C-3 position. The streptose moiety is made from D-glucose via a dTDP-glucose pathway. The exact biosynthetic route for the N-methyl-L-glucosamine moiety is unknown, though the biosynthetic gene cluster have been proposed.

dTDP-L-Rha biosynthesis, Glc-1P => dTDP-L-Rha (module M00793, complete in this genome)
1) D-Glucose 1-phosphate => dTDP-glucose. dTTP + D-Glucose 1-phosphate <=> Diphosphate + dTDP-glucose (R02328, EC 2.7.7.24). Catalysed by glucose-1-phosphate thymidylyltransferase: rfbA (G5B39_04100).
2) dTDP-glucose => dTDP-4-oxo-6-deoxy-D-glucose. dTDP-glucose <=> dTDP-4-oxo-6-deoxy-D-glucose + H2O (R06513, EC 4.2.1.46). Catalysed by dTDP-glucose 4,6-dehydratase: rfbB (G5B39_04110).
3) dTDP-4-oxo-6-deoxy-D-glucose <=> dTDP-4-dehydro-beta-L-rhamnose (R06514, EC 5.1.3.13). Catalysed by dTDP-4-dehydrorhamnose 3,5-epimerase: rfbC (G5B39_04115), G5B39_16615.
4) dTDP-4-dehydro-beta-L-rhamnose => dTDP-L-rhamnose. dTDP-L-rhamnose + NADP+ <=> dTDP-4-dehydro-beta-L-rhamnose + NADPH + H+ (R02777, EC 1.1.1.133). Catalysed by dTDP-4-dehydrorhamnose reductase: rfbD (G5B39_04105).

Further reactions
  D-Glucose 1-phosphate <=> D-Glucose 6-phosphate (R08639, EC 5.4.2.2). Catalysed by phosphoglucomutase: G5B39_07535.
  1D-myo-Inositol 3-phosphate => myo-Inositol. 1D-myo-Inositol 3-phosphate + H2O <=> myo-Inositol + Orthophosphate (R01187, EC 3.1.3.25). Catalysed by myo-inositol-1(or 4)-monophosphatase: G5B39_01235, G5B39_03245.
  myo-Inositol => 2,4,6/3,5-Pentahydroxycyclohexanone. myo-Inositol + NAD+ <=> 2,4,6/3,5-Pentahydroxycyclohexanone + NADH + H+ (R01183, EC 1.1.1.18). Catalysed by myo-inositol 2-dehydrogenase / D-chiro-inositol 1-dehydrogenase: G5B39_08875, iolG (G5B39_15030), iolG (G5B39_17425).
  D-Glucose => D-Glucose 6-phosphate. ATP + D-Glucose <=> ADP + D-Glucose 6-phosphate (R00299, EC 2.7.1.2). Catalysed by glucokinase: G5B39_09265.

Modules complete in this genome
  dTDP-L-Rha biosynthesis, Glc-1P => dTDP-L-Rha (M00793)
